Molybdopterin biosynthesis in Filimonas lacunae NBRC 104114

Genome GCF_002355595.1 (Bacteroidota); 8 of 12 orthologous groups present.

- MoaA, GTP 3',8-cyclase MoaA (COG2896; EC 4.1.99.22): FLA_RS12430 (WP_076381034.1, 326 aa), FLA_RS14760 (WP_076378006.1, 327 aa), FLA_RS22760 (WP_076374669.1, 584 aa)
  GTP + AH2 + S-adenosyl-L-methionine = (8S)-3',8-cyclo-7,8-dihydroguanosine 5'-triphosphate + 5'-deoxyadenosine + L-methionine + A + H(+)
- MoaC, Molybdenum cofactor biosynthesis enzyme MoaC (COG0315; EC 4.6.1.17): FLA_RS12440 (WP_076380804.1, 304 aa), FLA_RS14790 (WP_076377996.1, 300 aa)
  (8S)-3',8-cyclo-7,8-dihydroguanosine 5'-triphosphate = cyclic pyranopterin phosphate + diphosphate
- MoaE, Molybdopterin synthase catalytic subunit MoaE (COG0314; EC 2.8.1.12): FLA_RS14785 (WP_076377998.1, 146 aa)
  2 [molybdopterin-synthase sulfur-carrier protein]-C-terminal-Gly-aminoethanethioate + cyclic pyranopterin phosphate + H2O = molybdopterin + 2 [molybdopterin-synthase sulfur-carrier protein]-C-terminal Gly-Gly + 2 H(+)
- MoaD, Molybdopterin synthase sulfur carrier subunit MoaD (COG1977; EC 2.8.1.12): FLA_RS14775 (WP_076378002.1, 78 aa)
  2 [molybdopterin-synthase sulfur-carrier protein]-C-terminal-Gly-aminoethanethioate + cyclic pyranopterin phosphate + H2O = molybdopterin + 2 [molybdopterin-synthase sulfur-carrier protein]-C-terminal Gly-Gly + 2 H(+)
- MobA, Molybdopterin-guanine dinucleotide biosynthesis protein A (COG0746; EC 2.7.7.77): FLA_RS31650 (WP_197705874.1, 369 aa)
  Mo-molybdopterin + GTP + H(+) = Mo-molybdopterin guanine dinucleotide + diphosphate
- ThiF, Molybdopterin biosynthesis adenylyltransferase (COG0476; EC 2.7.7.80): FLA_RS14780 (WP_076378000.1, 369 aa), FLA_RS25225 (WP_076375553.1, 242 aa)
  [molybdopterin-synthase sulfur-carrier protein]-C-terminal Gly-Gly + ATP + H(+) = [molybdopterin-synthase sulfur-carrier protein]-C-terminal Gly-Gly-AMP + diphosphate
- MoeA, Molybdopterin Mo-transferase (COG0303; EC 2.10.1.1): FLA_RS12435 (WP_076380803.1, 396 aa), FLA_RS14765 (WP_231940444.1, 400 aa)
  adenylyl-molybdopterin + molybdate = Mo-molybdopterin + AMP + H(+)
- MoaB, Molybdopterin adenylyltransferase MoaB/MogA (COG0521; EC 2.7.7.75): FLA_RS12440 (WP_076380804.1, 304 aa), FLA_RS14790 (WP_076377996.1, 300 aa)
  molybdopterin + ATP + H(+) = adenylyl-molybdopterin + diphosphate
Not found in this genome: ModA (COG0725), ModB (COG4149), ModC (COG4148), MobB (COG1763)
